A KEGG organism pathway
Organism: Leuconostoc gasicomitatum (Prokaryotes > Bacteria > Bacilli > Leuconostoc)
Projected from a reference pathway through KEGG orthologs, so not all of it need apply to this organism.

[Reactions]
* di-trans,poly-cis-Undecaprenyl diphosphate => di-trans,poly-cis-Undecaprenyl phosphate. di-trans,poly-cis-Undecaprenyl diphosphate + H2O <=> di-trans,poly-cis-Undecaprenyl phosphate + Orthophosphate (R05627, EC 3.6.1.27). Catalysed by undecaprenyl-diphosphatase: LEGAS_1775.
* D-Alanine + (DAG)1 (Glc)2 (GlcNAc)1 (Gro)2 (*)1 (P)2 => (Ala)1 (DAG)1 (Glc)2 (GlcNAc)1 (Gro)2 (*)1 (P)2. ATP + D-Alanine + G13185 <=> AMP + Diphosphate + G13186 (R12812, EC 6.1.1.13). Catalysed by D-alanine--poly(phosphoribitol) ligase subunit 1: dltA (LEGAS_0676); membrane protein involved in D-alanine export: dltB (LEGAS_0677); D-alanine transfer protein: dltD (LEGAS_0679); D-alanine--poly(phosphoribitol) ligase subunit 2: dltC (LEGAS_0678).
* D-Alanine + (DAG)1 (Gal)2 (Glc)1 (Gro)2 (*)1 (P)2 => (Ala)1 (DAG)1 (Gal)2 (Glc)1 (Gro)2 (*)1 (P)2. ATP + D-Alanine + G13192 <=> AMP + Diphosphate + G13193 (R12904, EC 6.1.1.13). Catalysed by D-alanine--poly(phosphoribitol) ligase subunit 1: dltA; membrane protein involved in D-alanine export: dltB; D-alanine transfer protein: dltD; D-alanine--poly(phosphoribitol) ligase subunit 2: dltC.
* CDP-glycerol + 4-O-[(2R)-1-Glycerophospho]-N-acetyl-beta-D-mannosaminyl-(1->4)-N-acetyl-alpha-D-glucosaminyl-diphospho-ditrans,octacis-undecaprenol => PolyGroP-WTA. n CDP-glycerol + 4-O-[(2R)-1-Glycerophospho]-N-acetyl-beta-D-mannosaminyl-(1->4)-N-acetyl-alpha-D-glucosaminyl-diphospho-ditrans,octacis-undecaprenol <=> n CMP + PolyGroP-WTA (R12861, EC 2.7.8.12). Catalysed by CDP-glycerol glycerophosphotransferase: tagF (LEGAS_0531).
* D-Alanine + alpha-Glycosylated WTA => (Ala)1 (Glc)1 (GlcNAc)1 (Gro)2 (ManNAc)1 (*)1 (P)2 (PP-Und)1. ATP + D-Alanine + alpha-Glycosylated WTA <=> AMP + Diphosphate + G13180 (R12863, EC 6.1.1.13). Catalysed by D-alanine--poly(phosphoribitol) ligase subunit 1: dltA; membrane protein involved in D-alanine export: dltB; D-alanine transfer protein: dltD; D-alanine--poly(phosphoribitol) ligase subunit 2: dltC.
* D-Alanine + beta-Glycosylated WTA => (Ala)1 (Glc)1 (GlcNAc)1 (Gro)1 (ManNAc)1 (Rib-ol)2 (*)1 (P)3 (PP-Und)1. ATP + D-Alanine + beta-Glycosylated WTA <=> AMP + Diphosphate + G13171 (R12867, EC 6.1.1.13). Catalysed by D-alanine--poly(phosphoribitol) ligase subunit 1: dltA; membrane protein involved in D-alanine export: dltB; D-alanine transfer protein: dltD; D-alanine--poly(phosphoribitol) ligase subunit 2: dltC.
* D-Alanine + alpha-O-GlcNAcylated WTA => (Ala)1 (GlcNAc)2 (Gro)2 (ManNAc)1 (Rib-ol)1 (*)1 (P)3 (PP-Und)1. ATP + D-Alanine + alpha-O-GlcNAcylated WTA <=> AMP + Diphosphate + G13175 (R12871, EC 6.1.1.13). Catalysed by D-alanine--poly(phosphoribitol) ligase subunit 1: dltA; membrane protein involved in D-alanine export: dltB; D-alanine transfer protein: dltD; D-alanine--poly(phosphoribitol) ligase subunit 2: dltC.
* D-Alanine + beta-O-GlcNAcylated WTA => (Ala)1 (GlcNAc)2 (Gro)2 (ManNAc)1 (Rib-ol)1 (*)1 (P)3 (PP-Und)1. ATP + D-Alanine + beta-O-GlcNAcylated WTA <=> AMP + Diphosphate + G13177 (R12873, EC 6.1.1.13). Catalysed by D-alanine--poly(phosphoribitol) ligase subunit 1: dltA; membrane protein involved in D-alanine export: dltB; D-alanine transfer protein: dltD; D-alanine--poly(phosphoribitol) ligase subunit 2: dltC.
* D-Alanine + (GlcNAc)2 (Gro)2 (ManNAc)1 (Rib-ol)1 (*)1 (P)3 (PP-Und)1 => (Ala)1 (GlcNAc)2 (Gro)2 (ManNAc)1 (Rib-ol)1 (*)1 (P)3 (PP-Und)1. ATP + D-Alanine + G13178 <=> AMP + Diphosphate + G13179 (R12875, EC 6.1.1.13). Catalysed by D-alanine--poly(phosphoribitol) ligase subunit 1: dltA; membrane protein involved in D-alanine export: dltB; D-alanine transfer protein: dltD; D-alanine--poly(phosphoribitol) ligase subunit 2: dltC.
* Phosphatidylglycerol + Glc2-DAG => GroP-Glc2DAG. Phosphatidylglycerol + Glc2-DAG <=> 1,2-Diacyl-sn-glycerol + GroP-Glc2DAG (R12900, EC 2.7.8.20). Catalysed by lipoteichoic acid synthase: LEGAS_1422, LEGAS_1887.
* Phosphatidylglycerol + GroP-Glc2DAG => Polyglycerolphosphate lipoteichoic acid. n Phosphatidylglycerol + GroP-Glc2DAG <=> n 1,2-Diacyl-sn-glycerol + Polyglycerolphosphate lipoteichoic acid (R12901). Catalysed by lipoteichoic acid synthase: LEGAS_1422, LEGAS_1887.
* UDP-D-glucose + 1,2-Diacyl-sn-glycerol => alpha-Glc-DAG. UDP-D-glucose + 1,2-Diacyl-sn-glycerol <=> UDP + alpha-Glc-DAG (R12902, EC 2.4.1.337). Catalysed by 1,2-diacylglycerol 3-alpha-glucosyltransferase: LEGAS_1426.
* Phosphatidylglycerol + GroP-Gal-Glc-DAG => Polyglycerolphosphate lipoteichoic acid. n Phosphatidylglycerol + GroP-Gal-Glc-DAG <=> n 1,2-Diacyl-sn-glycerol + Polyglycerolphosphate lipoteichoic acid (R12813). Catalysed by lipoteichoic acid synthase: LEGAS_1422, LEGAS_1887.

[Other genes on the map]
* LEGAS_0336: Transcription regulator, LytR family [K01005; EC 2.7.8.-]
* LEGAS_0727: Transcriptional regulator, LytR family [K01005; EC 2.7.8.-]
* LEGAS_1645: Transcriptional regulator, LytR family [K01005; EC 2.7.8.-]

[Compounds on the reference map, across all species]
UDP-N-acetyl-alpha-D-glucosamine; Choline; D-Alanine; CDP-choline; Phosphatidylglycerol; CDP-glycerol; Choline phosphate; 1,2-Diacyl-sn-glycerol; CDP-ribitol; di-trans,poly-cis-Undecaprenyl diphosphate; UDP-2-acetamido-4-dehydro-2,6-dideoxyglucose; di-trans,poly-cis-Undecaprenyl phosphate; N-Acetyl-beta-D-mannosaminyl-(1->4)-N-acetyl-alpha-D-glucosaminyl-diphospho-ditrans,octacis-undecaprenol; UDP-D-glucose; UDP-D-galactose; UDP-N-acetyl-D-glucosamine; UDP-N-acetyl-D-galactosamine; UDP-N-acetyl-D-mannosamine; beta-GlcNAc-P-undecaprenol; N-Acetyl-alpha-D-glucosaminyl-diphospho-ditrans,octacis-undecaprenol; 4-O-[(2R)-1-Glycerophospho]-N-acetyl-beta-D-mannosaminyl-(1->4)-N-acetyl-alpha-D-glucosaminyl-diphospho-ditrans,octacis-undecaprenol; PolyGroP-WTA; alpha-Glycosylated WTA; Und-PP-GlcNAc-ManNAc-GroP-RboP; PolyRboP-WTA; beta-Glycosylated WTA; (Ala)1 (Glc)1 (GlcNAc)1 (Gro)1 (ManNAc)1 (Rib-ol)2 (*)1 (P)3 (PP-Und)1; (GlcNAc)1 (Gro)2 (ManNAc)1 (P)2 (PP-Und)1; (GlcNAc)1 (Gro)2 (ManNAc)1 (Rib-ol)1 (*)1 (P)3 (PP-Und)1; alpha-O-GlcNAcylated WTA; (Ala)1 (GlcNAc)2 (Gro)2 (ManNAc)1 (Rib-ol)1 (*)1 (P)3 (PP-Und)1; beta-O-GlcNAcylated WTA; (Ala)1 (GlcNAc)2 (Gro)2 (ManNAc)1 (Rib-ol)1 (*)1 (P)3 (PP-Und)1; (GlcNAc)2 (Gro)2 (ManNAc)1 (Rib-ol)1 (*)1 (P)3 (PP-Und)1; (Ala)1 (GlcNAc)2 (Gro)2 (ManNAc)1 (Rib-ol)1 (*)1 (P)3 (PP-Und)1; (Ala)1 (Glc)1 (GlcNAc)1 (Gro)2 (ManNAc)1 (*)1 (P)2 (PP-Und)1; beta-Glc-DAG; Glc2-DAG; GroP-Glc2DAG; Polyglycerolphosphate lipoteichoic acid; (DAG)1 (Glc)2 (GlcNAc)1 (Gro)2 (*)1 (P)2; (Ala)1 (DAG)1 (Glc)2 (GlcNAc)1 (Gro)2 (*)1 (P)2; alpha-Glc-DAG; GalGlc-DAG; GroP-Gal-Glc-DAG; Polyglycerolphosphate lipoteichoic acid; Und-P-Gal; (DAG)1 (Gal)2 (Glc)1 (Gro)2 (*)1 (P)2; (Ala)1 (DAG)1 (Gal)2 (Glc)1 (Gro)2 (*)1 (P)2; UDP-AATGal; (FucNAc4N)1 (PP-Und)1; (FucNAc4N)1 (Glc)1 (PP-Und)1; (FucNAc4N)1 (Glc)1 (Rib-ol)1 (P)1 (PP-Und)1; (FucNAc4N)1 (GalNAc)1 (Glc)1 (Rib-ol)1 (P)1 (PP-Und)1; (FucNAc4N)1 (GalNAc)2 (Glc)1 (Rib-ol)1 (P)1 (PP-Und)1; (Cho)1 (FucNAc4N)1 (GalNAc)2 (Glc)1 (Rib-ol)1 (P)2 (PP-Und)1; (Cho)2 (FucNAc4N)1 (GalNAc)2 (Glc)1 (Rib-ol)1 (P)3 (PP-Und)1; (Cho)4 (FucNAc4N)2 (GalNAc)4 (Glc)2 (Rib-ol)2 (*)1 (P)6 (PP-Und)1; (Cho)4 (DAG)1 (FucNAc4N)2 (GalNAc)4 (Glc)3 (Rib-ol)2 (*)1 (P)6

The pathway described above: Teichoic acid biosynthesis - Leuconostoc gasicomitatum
KEGG pathway lgs00552
Class: Metabolism > Glycan biosynthesis and metabolism

Teichoic acids (TAs) are a class of cell surface glycopolymers found in the cell wall of Gram-positive bacteria. They are anionic polymers consisting of glycerol phosphate (GroP) or ribitol phosphate (RboP) repeat units linked by phosphodiester bonds. There are two types of teichoic acids: wall teichoic acid (WTA), which is attached to peptidoglycan by a disaccharide linkage unit, and lipoteichoic acid (LTA), which is attached to the plasma membrane by the Glc-DAG anchor. The repat units of both WTA and LTA may further be modified by glycosyl residues and/or D-alanine esters, generating structural variations.

[Related pathways]
* Glycerolipid metabolism; Terpenoid backbone biosynthesis
